# Protein modification > phosphorylation > TKL protein kinase superfamily > MLK protein kinase families > protein kinase (MLK-I)

Organism: Fragaria vesca
Source: MapMan bin assignment (PLAZA 5.0)

Genes assigned to this bin (2):
- FvH4_7g15980
- FvH4_5g03980

Identifier: 18.4.1.31.1
Parent bin: Protein modification > phosphorylation > TKL protein kinase superfamily > MLK protein kinase families
